Organism: Desulfosporosinus acidiphilus SJ4. Proteins placed by automatic annotation (unreviewed entries).

Member: phenylacetate--CoA ligase (EC 6.2.1.30). Genes: Desaci_3693 (I4D9V0)
  2-phenylacetate + ATP + CoA = phenylacetyl-CoA + AMP + diphosphate [RHEA:20956]

Pathway: phenylacetate degradation (aromatic compound metabolism) in Desulfosporosinus acidiphilus SJ4.
